GMP biosynthesis in Alcanivorax sediminis

Class: Purine metabolism. Proteins placed by automatic annotation (unreviewed entries).

Sub-pathway: GMP from XMP (L-Gln route)
Step 1 of 1: GMP synthase (glutamine-hydrolyzing) (EC 6.3.5.2). Genes: guaA (GFN93_08240, A0A6N7LS40)
  XMP + L-glutamine + ATP + H2O = GMP + L-glutamate + AMP + diphosphate + 2 H(+) [RHEA:11680]
